Pathway: Valine, leucine and isoleucine biosynthesis - Clostridium manihotivorum
KEGG pathway cmah00290
Organism: Clostridium manihotivorum (Prokaryotes > Bacteria > Clostridia > Clostridium)
Projected from a reference pathway through KEGG orthologs, so not all of it need apply to this organism.
Class: Metabolism > Amino acid metabolism

Valine/isoleucine biosynthesis, pyruvate => valine / 2-oxobutanoate => isoleucine (module M00019, complete in this genome):
1. Pyruvate => (S)-2-Acetolactate. (S)-2-Acetolactate + CO2 <=> 2 Pyruvate (R00226, EC 2.2.1.6). Catalysed by acetolactate synthase I/II/III large subunit: ilvB (C1I91_05380); acetolactate synthase I/III small subunit: C1I91_05350.
2. (S)-2-Acetolactate <=> 3-Hydroxy-3-methyl-2-oxobutanoic acid (R05071, EC 1.1.1.86). Catalysed by ketol-acid reductoisomerase: C1I91_05390.
3. 3-Hydroxy-3-methyl-2-oxobutanoic acid <=> (R)-2,3-Dihydroxy-3-methylbutanoate. (R)-2,3-Dihydroxy-3-methylbutanoate + NADP+ <=> 3-Hydroxy-3-methyl-2-oxobutanoic acid + NADPH + H+ (R04440, EC 1.1.1.86). Catalysed by ketol-acid reductoisomerase: C1I91_05390.
Alternative to steps 2-3: (S)-2-Acetolactate => (R)-2,3-Dihydroxy-3-methylbutanoate. (R)-2,3-Dihydroxy-3-methylbutanoate + NADP+ <=> (S)-2-Acetolactate + NADPH + H+ (R04439, EC 1.1.1.86). Catalysed by ketol-acid reductoisomerase: C1I91_05390.
4. (R)-2,3-Dihydroxy-3-methylbutanoate => 3-Methyl-2-oxobutanoic acid. (R)-2,3-Dihydroxy-3-methylbutanoate <=> 3-Methyl-2-oxobutanoic acid + H2O (R04441, EC 4.2.1.9). Catalysed by dihydroxy-acid dehydratase: ilvD (C1I91_05375).
5. 3-Methyl-2-oxobutanoic acid => L-Valine. L-Valine + 2-Oxoglutarate <=> 3-Methyl-2-oxobutanoic acid + L-Glutamate (R01214, EC 2.6.1.42). Catalysed by branched-chain amino acid aminotransferase: C1I91_02155, C1I91_08205.
6. New starting compound: 2-Oxobutanoate => (S)-2-Aceto-2-hydroxybutanoate. Pyruvate + 2-Oxobutanoate <=> (S)-2-Aceto-2-hydroxybutanoate + CO2 (R08648, EC 2.2.1.6). Catalysed by acetolactate synthase I/II/III large subunit: ilvB; acetolactate synthase I/III small subunit: C1I91_05350.
7. (S)-2-Aceto-2-hydroxybutanoate <=> (R)-3-Hydroxy-3-methyl-2-oxopentanoate (R05069, EC 1.1.1.86). Catalysed by ketol-acid reductoisomerase: C1I91_05390.
8. (R)-3-Hydroxy-3-methyl-2-oxopentanoate <=> (R)-2,3-Dihydroxy-3-methylpentanoate. (R)-2,3-Dihydroxy-3-methylpentanoate + NADP+ <=> (R)-3-Hydroxy-3-methyl-2-oxopentanoate + NADPH + H+ (R05068, EC 1.1.1.86). Catalysed by ketol-acid reductoisomerase: C1I91_05390.
9. (R)-2,3-Dihydroxy-3-methylpentanoate => (S)-3-Methyl-2-oxopentanoic acid. (R)-2,3-Dihydroxy-3-methylpentanoate <=> (S)-3-Methyl-2-oxopentanoic acid + H2O (R05070, EC 4.2.1.9). Catalysed by dihydroxy-acid dehydratase: ilvD.
10. (S)-3-Methyl-2-oxopentanoic acid => L-Isoleucine. L-Isoleucine + 2-Oxoglutarate <=> (S)-3-Methyl-2-oxopentanoic acid + L-Glutamate (R02199, EC 2.6.1.42). Catalysed by branched-chain amino acid aminotransferase: C1I91_02155, C1I91_08205.

Leucine biosynthesis, 2-oxoisovalerate => 2-oxoisocaproate (module M00432, complete in this genome):
1. 3-Methyl-2-oxobutanoic acid + Acetyl-CoA => alpha-Isopropylmalate. alpha-Isopropylmalate + CoA <=> Acetyl-CoA + 3-Methyl-2-oxobutanoic acid + H2O (R01213, EC 2.3.3.13). Catalysed by 2-isopropylmalate synthase: C1I91_05355, C1I91_05385, C1I91_07975.
2. alpha-Isopropylmalate <=> (2R,3S)-3-Isopropylmalate. alpha-Isopropylmalate <=> 2-Isopropylmaleate + H2O (R03968, EC 4.2.1.33). Catalysed by 3-isopropylmalate/(R)-2-methylmalate dehydratase large subunit: leuC (C1I91_05360); 3-isopropylmalate/(R)-2-methylmalate dehydratase small subunit: leuD (C1I91_05365). Then: (2R,3S)-3-Isopropylmalate <=> 2-Isopropylmaleate + H2O (R04001, EC 4.2.1.33). Catalysed by 3-isopropylmalate/(R)-2-methylmalate dehydratase large subunit: leuC; 3-isopropylmalate/(R)-2-methylmalate dehydratase small subunit: leuD.
3. (2R,3S)-3-Isopropylmalate => 4-Methyl-2-oxopentanoate. (2R,3S)-3-Isopropylmalate + NAD+ <=> (2S)-2-Isopropyl-3-oxosuccinate + NADH + H+ (R04426, EC 1.1.1.85). Catalysed by 3-isopropylmalate dehydrogenase: leuB (C1I91_05370). Then: 4-Methyl-2-oxopentanoate + CO2 <=> (2S)-2-Isopropyl-3-oxosuccinate (R01652). Non-enzymatic.

Isoleucine biosynthesis, pyruvate => 2-oxobutanoate (module M00535, partly present):
1. Pyruvate => (R)-2-Methylmalate. Reaction R07399. No gene is listed for this step.
2. (R)-2-Methylmalate => 2-Methylmaleate. (R)-2-Methylmalate <=> 2-Methylmaleate + H2O (R03896, EC 4.2.1.35). Catalysed by 3-isopropylmalate/(R)-2-methylmalate dehydratase large subunit: leuC; 3-isopropylmalate/(R)-2-methylmalate dehydratase small subunit: leuD.
3. 2-Methylmaleate => D-erythro-3-Methylmalate. 2-Methylmaleate + H2O <=> D-erythro-3-Methylmalate (R03898, EC 4.2.1.35). Catalysed by 3-isopropylmalate/(R)-2-methylmalate dehydratase large subunit: leuC; 3-isopropylmalate/(R)-2-methylmalate dehydratase small subunit: leuD.
4. D-erythro-3-Methylmalate => 2-Oxobutanoate. 2-Oxobutanoate + CO2 + NADH + H+ <=> D-erythro-3-Methylmalate + NAD+ (R00994, EC 1.1.1.85). Catalysed by 3-isopropylmalate dehydrogenase: leuB.

Further reactions:
L-Threonine => 2-Oxobutanoate. L-Threonine <=> 2-Oxobutanoate + Ammonia (R00996, EC 4.3.1.19). Catalysed by threonine dehydratase: C1I91_26195.
L-Leucine <=> 4-Methyl-2-oxopentanoate. L-Leucine + 2-Oxoglutarate <=> 4-Methyl-2-oxopentanoate + L-Glutamate (R01090, EC 2.6.1.42). Catalysed by branched-chain amino acid aminotransferase: C1I91_02155, C1I91_08205.

Modules complete in this genome:
Valine/isoleucine biosynthesis, pyruvate => valine / 2-oxobutanoate => isoleucine (M00019)
Isoleucine biosynthesis, threonine => 2-oxobutanoate => isoleucine (M00570)
Leucine biosynthesis, 2-oxoisovalerate => 2-oxoisocaproate (M00432)
